A KEGG organism pathway
Organism: Aeromicrobium wangtongii (Prokaryotes > Bacteria > Actinomycetota > Aeromicrobium)
The steps and any description are KEGG's general ones. This genome's genes are matched to them by orthology.

Genes:
NQV15_17480: ABC transporter substrate-binding protein/permease [K02424]

This pathway is Flagellar assembly - Aeromicrobium wangtongii.
KEGG pathway awn02040
Class: Cellular Processes > Cell motility
